Organism: Helianthus annuus
Source: MapMan bin assignment (PLAZA 5.0)

Subgroup 1 (4):
HanXRQChr01g0006361, HanXRQChr03g0072561, HanXRQChr09g0247271, HanXRQChr11g0337361

Subgroup 2 (4):
HanXRQChr09g0259571, HanXRQChr04g0111461, HanXRQChr12g0369051, HanXRQChr07g0192981

Subgroup 3 (3):
HanXRQChr01g0002751, HanXRQChr10g0283281, HanXRQChr11g0330131

Subgroup 4 (4):
HanXRQChr01g0012991, HanXRQChr07g0204871, HanXRQChr08g0230281, HanXRQChr11g0338271

MapMan bin: Cytoskeleton organisation > microfilament network > actin-membrane compartment interaction > NET-type actin-membrane nexus protein families
Identifier: 20.2.5.1
Parent bin: Cytoskeleton organisation > microfilament network > actin-membrane compartment interaction
Child terms with annotated genes: Cytoskeleton organisation > microfilament network > actin-membrane compartment interaction > NET-type actin-membrane nexus protein families > actin-binding protein (NET1) (4); Cytoskeleton organisation > microfilament network > actin-membrane compartment interaction > NET-type actin-membrane nexus protein families > actin-binding protein (NET2) (4); Cytoskeleton organisation > microfilament network > actin-membrane compartment interaction > NET-type actin-membrane nexus protein families > actin-binding protein (NET3) (3); Cytoskeleton organisation > microfilament network > actin-membrane compartment interaction > NET-type actin-membrane nexus protein families > actin-binding protein (NET4) (4)
